A KEGG organism pathway
Organism: Bacillus arachidis (Prokaryotes > Bacteria > Bacilli > Bacillus)
Projected from a reference pathway through KEGG orthologs, so not all of it need apply to this organism.

Reaction sequence 1 (genes listed for only part of it)
Step 1: D-Glucose 1-phosphate => UDP-glucose. UTP + D-Glucose 1-phosphate <=> Diphosphate + UDP-glucose (R00289, EC 2.7.7.9). Catalysed by UTP--glucose-1-phosphate uridylyltransferase: galU (QRY57_24235), galU (QRY57_25890).
Step 2: UDP-glucose => Amylose. Reaction R00292. No gene is listed for this step.
Step 3: From the substrate of step 1: D-Glucose 1-phosphate => ADP-glucose. ATP + D-Glucose 1-phosphate <=> Diphosphate + ADP-glucose (R00948, EC 2.7.7.27). Catalysed by glucose-1-phosphate adenylyltransferase: QRY57_23930, QRY57_23935.
Step 4: ADP-glucose => Amylose. ADP-glucose + Amylose <=> ADP + Amylose (R02421, EC 2.4.1.21). Catalysed by starch synthase: glgA (QRY57_23925).
Step 5: Amylose <=> Starch (R02110, EC 2.4.1.18). Catalysed by 1,4-alpha-glucan branching enzyme: glgB (QRY57_23940).

Reaction sequence 2
Step 1: Starch => D-Glucose 1-phosphate. Starch + Orthophosphate <=> Amylose + D-Glucose 1-phosphate (R02111, EC 2.4.1.1). Catalysed by glycogen phosphorylase: QRY57_23920; pullulanase: pulA (QRY57_15890), pulA (QRY57_23125).
Step 2: D-Glucose 1-phosphate <=> D-Glucose 6-phosphate (R08639, EC 5.4.2.2). Catalysed by phosphoglucomutase: QRY57_24265.

Further reactions
- D-Glucose => D-Glucose 6-phosphate. ATP + D-Glucose <=> ADP + D-Glucose 6-phosphate (R00299, EC 2.7.1.2). Catalysed by glucokinase: QRY57_21060.
- D-Glucose 6-phosphate <=> D-Fructose 6-phosphate (R00771, EC 5.3.1.9). Catalysed by glucose-6-phosphate isomerase: QRY57_24105.
- alpha,alpha'-Trehalose 6-phosphate => D-Glucose + D-Glucose 6-phosphate. H2O + alpha,alpha'-Trehalose 6-phosphate <=> D-Glucose + D-Glucose 6-phosphate (R00837, EC 3.2.1.93). Catalysed by trehalose-6-phosphate hydrolase: treC (QRY57_04990).
- alpha,alpha-Trehalose => alpha,alpha'-Trehalose 6-phosphate. alpha,alpha-Trehalose + Protein N(pi)-phospho-L-histidine <=> alpha,alpha'-Trehalose 6-phosphate + Protein histidine (R02780, EC 2.7.1.201). Catalysed by sugar PTS system EIIA component: QRY57_26130; trehalose PTS system EIIBC or EIIBCA component: treP (QRY57_04985).
- Cellobiose => D-Glucose. Cellobiose + H2O <=> 2 D-Glucose (R00306, EC 3.2.1.21). Catalysed by beta-glucosidase: QRY57_16500.
- Cellobiose => 6-Phospho-beta-D-glucosyl-(1,4)-D-glucose. Protein N(pi)-phospho-L-histidine + Cellobiose <=> Protein histidine + 6-Phospho-beta-D-glucosyl-(1,4)-D-glucose (R11172, EC 2.7.1.205). Catalysed by cellobiose PTS system EIIA component: QRY57_25455, QRY57_25485, QRY57_02635, QRY57_03655; cellobiose PTS system EIIB component: QRY57_13210, QRY57_25465, QRY57_02615, QRY57_03635; cellobiose PTS system EIIC component: QRY57_13215, celB (QRY57_25460), QRY57_02630, QRY57_03640.
- 6-Phospho-beta-D-glucosyl-(1,4)-D-glucose => D-Glucose 6-phosphate + D-Glucose. 6-Phospho-beta-D-glucosyl-(1,4)-D-glucose + H2O <=> D-Glucose + D-Glucose 6-phosphate (R00839, EC 3.2.1.86). Catalysed by 6-phospho-beta-glucosidase: QRY57_25450, QRY57_03650; 6-phospho-beta-glucosidase: QRY57_02640.
- Cellodextrin => Cellobiose + D-Glucose. Cellodextrin + (n-2) H2O <=> (n-2) D-Glucose + Cellobiose (R02887, EC 3.2.1.21). Catalysed by beta-glucosidase: QRY57_16500.
- Starch <=> Dextrin + Maltose (R02112, EC 3.2.1.133, 3.2.1.2). Catalysed by beta-amylase: QRY57_13160; cyclomaltodextrinase / maltogenic alpha-amylase / neopullulanase: QRY57_19850.
- Maltose => D-Glucose. Maltose + H2O <=> 2 D-Glucose (R00028, EC 3.2.1.20). Catalysed by alpha-glucosidase: QRY57_03825.
- Maltose => Maltose 6'-phosphate. Protein N(pi)-phospho-L-histidine + Maltose <=> Protein histidine + Maltose 6'-phosphate (R04111, EC 2.7.1.208). Catalysed by sugar PTS system EIIA component: QRY57_26130; maltose PTS system EIICB or EIICBA component: QRY57_03830.
- Maltose 6'-phosphate => Maltose. Maltose 6'-phosphate + H2O <=> Maltose + Orthophosphate (R10486, EC 3.1.3.90). Catalysed by maltose 6'-phosphate phosphatase: QRY57_03835.
- Dextrin => D-Glucose. Dextrin + H2O <=> D-Glucose + Dextrin (R01791, EC 3.2.1.10). Catalysed by oligo-1,6-glucosidase: QRY57_19860.
- Cyclomaltodextrin => Maltodextrin. Cyclomaltodextrin + H2O <=> Maltodextrin (R03122, EC 3.2.1.54). Catalysed by cyclomaltodextrinase / maltogenic alpha-amylase / neopullulanase: QRY57_19850.
- Maltodextrin => Maltose. Maltodextrin + H2O <=> Maltose (R11262, EC 3.2.1.133, 3.2.1.2). Catalysed by beta-amylase: QRY57_13160; cyclomaltodextrinase / maltogenic alpha-amylase / neopullulanase: QRY57_19850.
- Sucrose => D-Glucose + D-Fructose. Sucrose + H2O <=> D-Fructose + D-Glucose (R00801, EC 3.2.1.10, 3.2.1.20). Catalysed by oligo-1,6-glucosidase: QRY57_19860; alpha-glucosidase: QRY57_03825.
- Isomaltose => D-Glucose. Isomaltose + H2O <=> alpha-D-Glucose + D-Glucose (R01718, EC 3.2.1.10). Catalysed by oligo-1,6-glucosidase: QRY57_19860.
- beta-D-Glucoside => D-Glucose. beta-D-Glucoside + H2O <=> D-Glucose + ROH (R03527, EC 3.2.1.21). Catalysed by beta-glucosidase: QRY57_16500.

Compounds on the reference map, across all species
UDP-glucose; D-Glucose; D-Fructose 6-phosphate; Sucrose; D-Glucose 6-phosphate; D-Fructose; D-Glucose 1-phosphate; Cellobiose; Maltose; Isomaltose; Starch; Dextran; GDP-glucose; ADP-glucose; CDP-glucose; beta-D-Glucose 1-phosphate; alpha,alpha'-Trehalose 6-phosphate; Amylose; Dextrin; Cellulose; beta-D-Glucoside; 1,3-beta-D-Glucan; Cyclomaltodextrin; alpha,alpha-Trehalose; alpha-D-Glucose 1,6-bisphosphate; Levanbiose; Cellodextrin; Maltodextrin; Sucrose 6'-phosphate; Maltose 6'-phosphate; (2,1-beta-D-Fructosyl)n; 6-Phospho-beta-D-glucosyl-(1,4)-D-glucose; 3-Ketosucrose; Levan; 1-alpha-D-[(1->4)-alpha-D-Glucosyl](n-1)-alpha-D-glucopyranoside; Sucrose 6-phosphate; alpha-Maltose 1-phosphate

Name of this pathway: Starch and sucrose metabolism - Bacillus arachidis
KEGG pathway bard00500
Class: Metabolism > Carbohydrate metabolism

Modules complete in this genome
- Glycogen biosynthesis, glucose-1P => glycogen/starch (M00854)

Related pathways
- Glycolysis / Gluconeogenesis; Amino sugar and nucleotide sugar metabolism
